Glycolysis in Mycolicibacillus koreensis JCM 19956

Genome GCF_010731835.1 (Actinomycetota); 10 of 18 orthologous groups present.

- Pgi, Glucose-6-phosphate isomerase (COG0166; EC 5.3.1.9): G6N11_RS19455 (WP_085303522.1, 549 aa)
- PfkA, 6-phosphofructokinase, ATP- or PPi-dependent (COG0205; EC 2.7.1.11;EC 2.7.1.90): G6N11_RS09045 (WP_069392164.1, 343 aa)
- RbsK, 6-phosphofructokinase, ribokinase family (COG0524; EC 2.7.1.11): G6N11_RS01670 (WP_069393404.1, 299 aa), G6N11_RS02615 (WP_069393540.1, 320 aa), G6N11_RS19375 (WP_085303531.1, 308 aa)
- Fba, Fructose bisphosphate aldolase, class II (COG0191; EC 4.1.2.13): G6N11_RS13665 (WP_069390646.1, 344 aa)
- TpiA, Triosephosphate isomerase (COG0149; EC 5.3.1.1): G6N11_RS05225 (WP_069391972.1, 261 aa)
- GapA, Glyceraldehyde-3-phosphate dehydrogenase (COG0057; EC 1.2.1.12): G6N11_RS05235 (WP_085301716.1, 340 aa)
- Pgk, 3-phosphoglycerate kinase (COG0126; EC 2.7.2.3): G6N11_RS05230 (WP_085301718.1, 414 aa)
- GpmA, Phosphoglycerate mutase, BPG-dependent (COG0588; EC 5.4.2.11): G6N11_RS12790 (WP_085303148.1, 249 aa)
- Eno, Enolase (COG0148; EC 4.2.1.11): G6N11_RS19895 (WP_085305330.1, 436 aa)
- PykF, Pyruvate kinase (COG0469; EC 2.7.1.40): G6N11_RS04640 (WP_085301790.1, 472 aa)
Not found in this genome: Glk (COG0837), Hxk (COG5026), OxdD (COG2140), Pfk2 (COG4809), Fba1 (COG3588), FbaB (COG1830), GpmI (COG0696), ApgM (COG3635)
